Thiamine diphosphate biosynthesis in Parafrankia irregularis

Class: Cofactor biosynthesis. Proteins placed by automatic annotation (unreviewed entries).

Sub-pathway: 4-amino-2-methyl-5-diphosphomethylpyrimidine from 5-amino-1-(5-phospho-D-ribosyl)imidazole
Step 2 of 3: hydroxymethylpyrimidine kinase (EC 2.7.1.49); phosphooxymethylpyrimidine kinase (EC 2.7.4.7). Genes: Ga0074812_105356 (A0A0S4QJG1)
  4-amino-5-hydroxymethyl-2-methylpyrimidine + ATP = 4-amino-2-methyl-5-(phosphooxymethyl)pyrimidine + ADP + H(+) [RHEA:23096]
  4-amino-2-methyl-5-(phosphooxymethyl)pyrimidine + ATP = 4-amino-2-methyl-5-(diphosphooxymethyl)pyrimidine + ADP [RHEA:19893]

Sub-pathway: thiamine phosphate from 4-amino-2-methyl-5-diphosphomethylpyrimidine and 4-methyl-5-(2-phosphoethyl)-thiazole
Step 1 of 1: thiamine phosphate synthase (EC 2.5.1.3). Genes: thiE (Ga0074812_13942, A0A0S4R054)
  2-(2-carboxy-4-methylthiazol-5-yl)ethyl phosphate + 4-amino-2-methyl-5-(diphosphooxymethyl)pyrimidine + 2 H(+) = thiamine phosphate + CO2 + diphosphate [RHEA:47848]
  4-methyl-5-(2-phosphooxyethyl)-thiazole + 4-amino-2-methyl-5-(diphosphooxymethyl)pyrimidine + H(+) = thiamine phosphate + diphosphate [RHEA:22328]
  2-[(2R,5Z)-2-carboxy-4-methylthiazol-5(2H)-ylidene]ethyl phosphate + 4-amino-2-methyl-5-(diphosphooxymethyl)pyrimidine + 2 H(+) = thiamine phosphate + CO2 + diphosphate [RHEA:47844]

Sub-pathway: thiamine diphosphate from thiamine phosphate
Step 1 of 1: thiamine-phosphate kinase (EC 2.7.4.16). Genes: thiL (Ga0074812_12244, A0A0S4QT76)
  thiamine phosphate + ATP = thiamine diphosphate + ADP [RHEA:15913]

Not placed at a step:
Member: phosphomethylpyrimidine synthase (EC 4.1.99.17). Genes: thiC (Ga0074812_13277, A0A0S4QXL4)
  5-amino-1-(5-phospho-beta-D-ribosyl)imidazole + S-adenosyl-L-methionine = 4-amino-2-methyl-5-(phosphooxymethyl)pyrimidine + CO + 5'-deoxyadenosine + formate + L-methionine + 3 H(+) [RHEA:24840]
Member: thiazole synthase (EC 2.8.1.10). Genes: thiG (Ga0074812_13948, A0A0S4QZ73)
  [ThiS sulfur-carrier protein]-C-terminal-Gly-aminoethanethioate + 2-iminoacetate + 1-deoxy-D-xylulose 5-phosphate = [ThiS sulfur-carrier protein]-C-terminal Gly-Gly + 2-[(2R,5Z)-2-carboxy-4-methylthiazol-5(2H)-ylidene]ethyl phosphate + 2 H2O + H(+) [RHEA:26297]
Member: aminopyrimidine aminohydrolase (EC 3.5.99.2). Genes: Ga0074812_106154 (A0A0S4QJW9)
  4-amino-5-aminomethyl-2-methylpyrimidine + H2O = 4-amino-5-hydroxymethyl-2-methylpyrimidine + NH4(+) [RHEA:31799]
  thiamine + H2O = 5-(2-hydroxyethyl)-4-methylthiazole + 4-amino-5-hydroxymethyl-2-methylpyrimidine + H(+) [RHEA:17509]
